Phenylalanine metabolism in Treponema socranskii subsp paredis ATCC 35535
Subsystem of AGORA2 Treponema socranskii subsp paredis ATCC 35535, a genome-scale metabolic model of Treponema socranskii subsp paredis ATCC 35535, version 2.01. It holds 9 reactions and 8 genes.

reaction | equation | compartment | EC | gene rule | PMID
3-deoxy-D-arabino-heptulosonate 7-phosphate synthetase | D-Erythrose 4-phosphate + H2O + Phosphoenolpyruvate => 2-Dehydro-3-deoxy-D-arabino-heptonate 7-phosphate + phosphate | cytosol | 4.1.2.15 | (HMPREF1221_RS00990 or HMPREF1221_RS09760) and unknown genes | -
3-dehydroquinate synthase | 2-Dehydro-3-deoxy-D-arabino-heptonate 7-phosphate => 3-Dehydroquinate + phosphate | cytosol | 4.2.3.4 | HMPREF1221_RS00465 | -
3-dehydroquinate dehydratase, irreversible | 3-Dehydroquinate => 3-Dehydroshikimate + H2O | cytosol | 4.2.1.10 | HMPREF1221_RS10370 | -
shikimate dehydrogenase | 3-Dehydroshikimate + H+ + NADPH <=> NADP+ + Shikimate | cytosol | 1.1.1.25 | - | -
shikimate kinase | ATP + Shikimate => ADP + H+ + Shikimate 5-phosphate | cytosol | 2.7.1.71 | - | -
3-phosphoshikimate 1-carboxyvinyltransferase | Phosphoenolpyruvate + Shikimate 5-phosphate <=> 5-O-(1-Carboxyvinyl)-3-phosphoshikimate + phosphate | cytosol | 2.5.1.19 | HMPREF1221_RS12570 | -
chorismate synthase | 5-O-(1-Carboxyvinyl)-3-phosphoshikimate => chorismate + phosphate | cytosol | 4.2.3.5 | HMPREF1221_RS05095 | -
L-arogenate:2-oxoglutarate aminotransferase | L-Arogenate + Oxaloacetate <=> L-aspartate + Prephenate | cytosol | 2.6.1.57 | HMPREF1221_RS02430 | -
Phenylalanine Transaminase | 2-Oxoglutarate + L-phenylalanine <=> L-glutamate + keto-phenylpyruvate | cytosol | 2.6.1.1, 2.6.1.42, 2.6.1.5, 2.6.1.57, 2.6.1.58, 2.6.1.9 | HMPREF1221_RS02430 or (HMPREF1221_RS11390 and unknown gene) | -